FAD biosynthesis in Thalassospira profundimaris

Class: Cofactor biosynthesis. Proteins placed by automatic annotation (unreviewed entries).

Sub-pathway: FAD from FMN
Step 1 of 1: FAD synthase (EC 2.7.7.2); riboflavin kinase (EC 2.7.1.26). Genes: TH30_10145 (A0A367WXK4), TH25_15860 (A0A367X028)
  FMN + ATP + H(+) = FAD + diphosphate [RHEA:17237]
  riboflavin + ATP = FMN + ADP + H(+) [RHEA:14357]
